Organism: Dichelobacter nodosus VCS1703A. Proteins placed by automatic annotation (unreviewed entries).

Member: methylenetetrahydrofolate reductase (NADH) (EC 1.5.1.54); methylenetetrahydrofolate reductase [NAD(P)H] (EC 1.5.1.20). Genes: DNO_1022 (A5EXW9), metF (DNO_0863, A5EYC8)
  (6S)-5-methyl-5,6,7,8-tetrahydrofolate + NAD(+) = (6R)-5,10-methylene-5,6,7,8-tetrahydrofolate + NADH + H(+) [RHEA:19821]

Pathway: tetrahydrofolate interconversion (one-carbon metabolism) in Dichelobacter nodosus VCS1703A.
